Glycine biosynthesis in Paraclostridium benzoelyticum

Class: Amino-acid biosynthesis. Proteins placed by automatic annotation (unreviewed entries).

Sub-pathway: glycine from L-serine
Step 1 of 1: glycine hydroxymethyltransferase (EC 2.1.2.1). Genes: glyA (VN21_07470, A0A0M3DH70)
  (6R)-5,10-methylene-5,6,7,8-tetrahydrofolate + glycine + H2O = (6S)-5,6,7,8-tetrahydrofolate + L-serine [RHEA:15481]
